Pyrimidine metabolism in Lactobacillus rennini DSM 20253
Subsystem of EMBL GEMs Lactobacillus rennini DSM 20253, a genome-scale metabolic model of Lactobacillus rennini DSM 20253. It holds 5 reactions and 3 genes.
The model file names no subsystems; reactions are grouped by the subsystem or pathway that their identifiers have in BiGG, VMH, KEGG or MetaCyc, so a group may be only a fragment of its pathway.

reaction | equation | compartment | EC | gene rule | PMID
DCMPDA: DCMP deaminase | DCMP + H+ + H2O <=> DUMP + Ammonium | cytosol | 3.5.4.12 | WP_057873125.1 | -
PYNP1: Pyrimidine-nucleoside phosphorylase (cytosine) | Cytosine + Alpha-D-Ribose 1-phosphate => Cytidine + Phosphate | cytosol | 2.4.2.2 | WP_057873205.1 | -
ITCY: ITP:cytidine 5'-phosphotransferase | Cytidine + ITP => CMP + H+ + IDP | cytosol | 2.7.1.48 | WP_057873940.1 | -
PYK5: Pyruvate kinase(5) | H+ + IDP + Phosphoenolpyruvate => ITP + Pyruvate | cytosol | 2.7.1.40 | - | -
URIK3: Uridine kinase (ITP:Uridine) | ITP + Uridine => H+ + IDP + UMP | cytosol | 2.7.1.48 | WP_057873940.1 | -

Genes: WP_057873125.1, WP_057873940.1, WP_057873205.1